Organism: Chryseobacterium ureilyticum. Proteins placed by automatic annotation (unreviewed entries).

Sub-pathway: L-glutamate from L-proline
Step 2 of 2: L-glutamate gamma-semialdehyde dehydrogenase (EC 1.2.1.88). Genes: SAMN05421786_101201 (A0A1N7K2G9)
  L-glutamate 5-semialdehyde + NAD(+) + H2O = L-glutamate + NADH + 2 H(+) [RHEA:30235]

Pathway: L-proline degradation into L-glutamate (amino-acid degradation) in Chryseobacterium ureilyticum.
